A KEGG organism pathway
Organism: Massilia violaceinigra (Prokaryotes > Bacteria > Betaproteobacteria > Massilia)
Projected from a reference pathway through KEGG orthologs, so not all of it need apply to this organism.
Only part of this genome's gene assignments is listed here.

[Reaction sequence 1 (genes listed for only part of it)]
(1) Acetyl-CoA + Oxaloacetate <=> Citrate. Citrate + CoA <=> Acetyl-CoA + H2O + Oxaloacetate (R00351, EC 2.3.3.1, 2.3.3.5). Catalysed by citrate synthase: gltA (CR152_16925); 2-methylcitrate synthase: CR152_31100.
(2) Citrate <=> cis-Aconitate. Citrate <=> cis-Aconitate + H2O (R01325, EC 4.2.1.3). Catalysed by aconitate hydratase A / 2-methylisocitrate dehydratase: acnA (CR152_16875).
(3) cis-Aconitate <=> Isocitrate. Isocitrate <=> cis-Aconitate + H2O (R01900, EC 4.2.1.3). Catalysed by aconitate hydratase A / 2-methylisocitrate dehydratase: acnA.
(4) Isocitrate => Glyoxylate. Reaction R00479.
(5) Acetyl-CoA + Glyoxylate <=> (S)-Malate. (S)-Malate + CoA <=> Acetyl-CoA + H2O + Glyoxylate (R00472, EC 2.3.3.9). Catalysed by malate synthase: CR152_24790.
(6) (S)-Malate <=> Oxaloacetate. Reaction R00342.

[Further reactions]
  2-Phosphoglycolate => Glycolate. 2-Phosphoglycolate + H2O <=> Glycolate + Orthophosphate (R01334, EC 3.1.3.18). Catalysed by phosphoglycolate phosphatase: CR152_10825.
  Glycolate + Oxygen <=> Glyoxylate + Hydrogen peroxide (R00475, EC 1.1.3.15). Catalysed by glycolate dehydrogenase FAD-linked subunit: CR152_07595; glycolate dehydrogenase iron-sulfur subunit: CR152_07605.
  Hydrogen peroxide => Oxygen. 2 Hydrogen peroxide <=> Oxygen + 2 H2O (R00009, EC 1.11.1.6). Catalysed by catalase: CR152_18625, CR152_22405.
  Glycine => L-Serine. 5,10-Methylenetetrahydrofolate + Glycine + H2O <=> Tetrahydrofolate + L-Serine (R00945, EC 2.1.2.1). Catalysed by glycine hydroxymethyltransferase: glyA (CR152_30490).
  Hydroxypyruvate => D-Glycerate. D-Glycerate + NAD+ <=> Hydroxypyruvate + NADH + H+ (R01388, EC 1.1.1.29, 1.1.1.81). Catalysed by glycerate dehydrogenase: CR152_22335; glyoxylate/hydroxypyruvate reductase: CR152_01335.
  Hydroxypyruvate => D-Glycerate. D-Glycerate + NADP+ <=> Hydroxypyruvate + NADPH + H+ (R01392, EC 1.1.1.79, 1.1.1.81). Catalysed by glyoxylate/hydroxypyruvate reductase: CR152_01335.
  Glycine => Ammonia. Glycine + Tetrahydrofolate + NAD+ <=> 5,10-Methylenetetrahydrofolate + Ammonia + CO2 + NADH + H+ (R01221, EC 1.4.1.27). Catalysed by glycine cleavage system P protein (glycine dehydrogenase): gcvP (CR152_21035); dihydrolipoyl dehydrogenase: CR152_00805; glycine cleavage system T protein (aminomethyltransferase): gcvT (CR152_21045); glycine cleavage system H protein: gcvH (CR152_21040).
  Formate <=> CO2. Formate + NAD+ <=> H+ + CO2 + NADH (R00519, EC 1.17.1.9). Catalysed by formate dehydrogenase major subunit: CR152_13350.
  Glycolate <=> Glyoxylate. Glycolate + NADP+ <=> Glyoxylate + NADPH + H+ (R00465, EC 1.1.1.79). Catalysed by glyoxylate/hydroxypyruvate reductase: CR152_01335.
  Glycolate => Glyoxylate. Glycolate + Acceptor <=> Glyoxylate + Reduced acceptor (R00476, EC 1.1.99.14). Catalysed by glycolate dehydrogenase FAD-linked subunit: CR152_07595; glycolate dehydrogenase iron-sulfur subunit: CR152_07605.
  Glycolate <=> Glyoxylate. Glycolate + NAD+ <=> Glyoxylate + NADH + H+ (R00717, EC 1.1.1.29). Catalysed by glycerate dehydrogenase: CR152_22335.
  Hydroxypyruvate <=> 2-Hydroxy-3-oxopropanoate (R01394, EC 5.3.1.22). Catalysed by hydroxypyruvate isomerase: hyi (CR152_29465).
  Acetate => Acetyl-CoA. ATP + Acetate + CoA <=> AMP + Diphosphate + Acetyl-CoA (R00235, EC 6.2.1.1). Catalysed by acetyl-CoA synthetase: acs (CR152_09290).
  N-Formylderivatives => Formate. N-Formyl-L-glutamate + H2O <=> Formate + L-Glutamate (R00525, EC 3.5.1.68). Catalysed by N-formylglutamate deformylase: hutG (CR152_11745).
  N-Formylderivatives => Formate. 10-Formyltetrahydrofolate + H2O <=> Formate + Tetrahydrofolate (R00944, EC 3.5.1.10). Catalysed by formyltetrahydrofolate deformylase: purU (CR152_29160).

The pathway described above: Glyoxylate and dicarboxylate metabolism - Massilia violaceinigra
KEGG pathway mass00630
Class: Metabolism > Carbohydrate metabolism

[Modules complete in this genome]
  Glyoxylate cycle (M00012)
  Glycine cleavage system (M00621)
